Glutathione redox reactions II

Organism: Leersia perrieri
Source: Plant Reactome R-LPE-1119298

Inferred computationally, by protein orthology, from the curated rice pathway; names of forms and residue numbers follow that pathway's proteins.

Part of: Cofactor biosyntheses

Steps:

1. Glutathione-disulfide reductase
Inputs: GSSG + NADPH + H+
Outputs: 2 GSH + NADP+
Takes place in: cytosol
Catalysed by: LPERR02G30440, glutathione-disulfide reductase (NADPH) activity (EC 1.8.1.7)
Where:
  GSSG = glutathione disulfide(2-)
  GSH = glutathionate(1-)
Follows, from another pathway: glutathione peroxidase (in Glutathione redox reactions I)
Leads on, in another pathway, to: glutathione peroxidase (in Glutathione redox reactions I)

Members (1): LPERR02G30440